Pathway: Selenocompound metabolism - Methylocystis sp. MJC1
KEGG pathway memc00450
Organism: Methylocystis sp. MJC1 (Prokaryotes > Bacteria > Alphaproteobacteria > Methylocystis)
Derived from the reference map by orthology, which does not show that the pathway is active here.
Only part of this genome's gene assignments is listed here.
Class: Metabolism > Metabolism of other amino acids

Reactions:
- L-Selenocysteine => L-Alanine + Hydrogen selenide. L-Selenocysteine + Reduced acceptor <=> Hydrogen selenide + L-Alanine + Acceptor (R03599, EC 4.4.1.16). Catalysed by cysteine desulfurase / selenocysteine lyase: OGR47_09455, OGR47_15830.
- Selenate => Adenylyl selenate. ATP + Selenate <=> Diphosphate + Adenylyl selenate (R04929, EC 2.7.7.4). Catalysed by bifunctional enzyme CysN/CysC: cysN (OGR47_01920); sulfate adenylyltransferase subunit 2: cysD (OGR47_01915).
- L-Selenocystathionine => Selenohomocysteine. L-Selenocystathionine + H2O <=> Selenohomocysteine + Ammonia + Pyruvate (R04941, EC 4.4.1.13). Catalysed by cysteine-S-conjugate beta-lyase: metC (OGR47_09860).
- Selenohomocysteine => L-Selenomethionine. Selenohomocysteine + 5-Methyltetrahydropteroyltri-L-glutamate <=> L-Selenomethionine + Tetrahydropteroyltri-L-glutamate (R09365, EC 2.1.1.13). Catalysed by 5-methyltetrahydrofolate--homocysteine methyltransferase: metH (OGR47_18320).
- L-Selenomethionine => Methaneselenol. L-Selenomethionine + H2O <=> Methaneselenol + Ammonia + 2-Oxobutanoate (R04770, EC 4.4.1.11). Catalysed by methionine-gamma-lyase: OGR47_19700.
- L-Selenomethionine => Selenomethionyl-tRNA(Met). ATP + L-Selenomethionine + tRNA(Met) <=> AMP + Diphosphate + Selenomethionyl-tRNA(Met) (R04773, EC 6.1.1.10). Catalysed by methionyl-tRNA synthetase: metG (OGR47_09660).
- Selenite => Hydrogen selenide. Hydrogen selenide + 3 NADP+ + 3 H2O <=> Selenite + 3 NADPH + 5 H+ (R03596, EC 1.8.1.9). Catalysed by thioredoxin reductase (NADPH): OGR47_02100, trxB (OGR47_12405).
- Methylselenic acid => Methaneselenol. 2 NADPH + 2 H+ + Methylselenic acid <=> 2 NADP+ + 2 H2O + Methaneselenol (R09372, EC 1.8.1.9). Catalysed by thioredoxin reductase (NADPH): OGR47_02100, trxB.
